MapMan bin: Protein homeostasis > protein quality control > Hsp60 chaperone system > Hsp60-co-chaperone (Hsp10)
Species: Lotus japonicus
Database: MapMan bin assignment (MapMan store resource 543)
Identifier: 19.1.7.3
Parent bin: Protein homeostasis > protein quality control > Hsp60 chaperone system

Genes assigned to this bin (2):
- lotjagi3g1v0072000
- lotjagi4g1v0081300_lc
